LPS O-antigen biosynthesis in Gilliamella intestini

Class: Bacterial outer membrane biogenesis. Proteins placed by automatic annotation (unreviewed entries).

Member: dTDP-4-dehydrorhamnose reductase (EC 1.1.1.133). Genes: GA0061080_100426 (A0A1C3ZCV9)
  dTDP-beta-L-rhamnose + NADP(+) = dTDP-4-dehydro-beta-L-rhamnose + NADPH + H(+) [RHEA:21796]
